Pathway: Ascorbate and aldarate metabolism - Escherichia sp. E4742
KEGG pathway esz00053
Organism: Escherichia sp. E4742 (Prokaryotes > Bacteria > Enterobacteria > Escherichia)
The steps and any description are KEGG's general ones. This genome's genes are matched to them by orthology.
Class: Metabolism > Carbohydrate metabolism

Ascorbate degradation, ascorbate => D-xylulose-5P (module M00550, partly present)
(1) Ascorbate => L-Ascorbate 6-phosphate. Protein N(pi)-phospho-L-histidine + Ascorbate <=> Protein histidine + L-Ascorbate 6-phosphate (R07671, EC 2.7.1.194). Catalysed by ascorbate PTS system EIIA or EIIAB component: ulaC (FEM44_13640); ascorbate PTS system EIIB component: ulaB (FEM44_13635); ascorbate PTS system EIIC component: ulaA (FEM44_13630).
(2) L-Ascorbate 6-phosphate => 3-Dehydro-L-gulonate 6-phosphate. Reaction R07677. No gene is listed for this step.
(3) 3-Dehydro-L-gulonate 6-phosphate => L-Xylulose 5-phosphate. 3-Dehydro-L-gulonate 6-phosphate + H+ <=> L-Xylulose 5-phosphate + CO2 (R07125, EC 4.1.1.85). Catalysed by 3-dehydro-L-gulonate-6-phosphate decarboxylase: ulaD (FEM44_09100), ulaD (FEM44_13645).
(4) L-Xylulose 5-phosphate => L-Ribulose 5-phosphate. L-Ribulose 5-phosphate <=> L-Xylulose 5-phosphate (R03244, EC 5.1.3.22). Catalysed by L-ribulose-5-phosphate 3-epimerase: FEM44_09105, FEM44_13650.
(5) L-Ribulose 5-phosphate <=> D-Xylulose 5-phosphate (R05850, EC 5.1.3.4). Catalysed by L-ribulose-5-phosphate 4-epimerase: araD (FEM44_09110), FEM44_13655, araD (FEM44_14790).

Further reactions
  beta-D-Glucuronoside => D-Glucuronate. H2O + beta-D-Glucuronoside <=> D-Glucuronate + Alcohol (R01478, EC 3.2.1.31). Catalysed by beta-glucuronidase: uidA (FEM44_23010).
  L-Galactonate => D-Tagaturonate. L-Galactonate + NAD+ <=> D-Tagaturonate + NADH + H+ (R12146, EC 1.1.1.414). Catalysed by L-galactonate 5-dehydrogenase: FEM44_14285.
  3-Dehydro-L-gulonate <=> (4R,5S)-4,5,6-Trihydroxy-2,3-dioxohexanoate. 3-Dehydro-L-gulonate + NAD+ <=> (4R,5S)-4,5,6-Trihydroxy-2,3-dioxohexanoate + NADH + H+ (R02637, EC 1.1.1.130). Catalysed by 3-dehydro-L-gulonate 2-dehydrogenase: FEM44_09065.
  3-Dehydro-L-gulonate <=> (4R,5S)-4,5,6-Trihydroxy-2,3-dioxohexanoate. 3-Dehydro-L-gulonate + NADP+ <=> (4R,5S)-4,5,6-Trihydroxy-2,3-dioxohexanoate + NADPH + H+ (R02639, EC 1.1.1.130). Catalysed by 3-dehydro-L-gulonate 2-dehydrogenase: FEM44_09065.
  3-Dehydro-L-gulonate => 3-Dehydro-L-gulonate 6-phosphate. 3-Dehydro-L-gulonate + ATP <=> 3-Dehydro-L-gulonate 6-phosphate + ADP (R07127, EC 2.7.1.53). Catalysed by L-xylulokinase: lyxK (FEM44_09095).
